# Sopen11g027460 targets

Organism: Solanum pennellii
Source: PlantRegMap
Method: promoter scan with the factor's binding motif, no further support

Genes with the motif in their promoter (1045):
Sopen00g002390, Sopen00g002660, Sopen00g002890, Sopen00g003130, Sopen00g003920, Sopen00g004110, Sopen00g004210, Sopen00g005000, Sopen00g005150, Sopen00g005740, Sopen00g005930, Sopen00g006110, Sopen00g006780, Sopen00g008140, Sopen00g009600, Sopen00g009670, Sopen00g010700, Sopen00g013980, Sopen00g014220, Sopen01g001030, Sopen01g001180, Sopen01g001550, Sopen01g002580, Sopen01g003860, Sopen01g004360,
Sopen01g004750, Sopen01g004760, Sopen01g004900, Sopen01g005920, Sopen01g005980, Sopen01g006020, Sopen01g007720, Sopen01g007760, Sopen01g008100, Sopen01g008280, Sopen01g009170, Sopen01g010380, Sopen01g010400, Sopen01g010950, Sopen01g013170, Sopen01g013680, Sopen01g014110, Sopen01g014300, Sopen01g014350, Sopen01g015040, Sopen01g015260, Sopen01g015270, Sopen01g015530, Sopen01g016030, Sopen01g017020,
Sopen01g017390, Sopen01g017570, Sopen01g018300, Sopen01g018520, Sopen01g018540, Sopen01g018590, Sopen01g018990, Sopen01g019100, Sopen01g019270, Sopen01g019300, Sopen01g019720, Sopen01g019780, Sopen01g019960, Sopen01g019970, Sopen01g020160, Sopen01g020460, Sopen01g020500, Sopen01g020620, Sopen01g020760, Sopen01g021240, Sopen01g021710, Sopen01g021840, Sopen01g022410, Sopen01g022570, Sopen01g023030,
Sopen01g023610, Sopen01g023620, Sopen01g024500, Sopen01g025190, Sopen01g025740, Sopen01g026000, Sopen01g026040, Sopen01g026580, Sopen01g026820, Sopen01g027400, Sopen01g028340, Sopen01g028730, Sopen01g029020, Sopen01g029110, Sopen01g031230, Sopen01g031340, Sopen01g031730, Sopen01g033550, Sopen01g033740, Sopen01g033780, Sopen01g033970, Sopen01g034190, Sopen01g034250, Sopen01g034290, Sopen01g035580,
Sopen01g036240, Sopen01g036910, Sopen01g038470, Sopen01g039050, Sopen01g039120, Sopen01g039300, Sopen01g040860, Sopen01g041010, Sopen01g041050, Sopen01g041250, Sopen01g041530, Sopen01g042190, Sopen01g042200, Sopen01g042810, Sopen01g043710, Sopen01g044550, Sopen01g044570, Sopen01g044940, Sopen01g044970, Sopen01g046150, Sopen01g046240, Sopen01g046250, Sopen01g046270, Sopen01g046280, Sopen01g046370,
Sopen01g046400, Sopen01g047170, Sopen01g047620, Sopen01g048170, Sopen01g048350, Sopen01g048790, Sopen01g049280, Sopen01g050470, Sopen01g050830, Sopen01g051330, Sopen01g051350, Sopen01g052130, Sopen01g052570, Sopen01g052640, Sopen01g052710, Sopen01g052750, Sopen01g052830, Sopen01g053040, Sopen01g053070, Sopen02g001720, Sopen02g002030, Sopen02g002230, Sopen02g002270, Sopen02g003420, Sopen02g003910,
Sopen02g005080, Sopen02g005770, Sopen02g005860, Sopen02g006550, Sopen02g006750, Sopen02g006760, Sopen02g006840, Sopen02g007210, Sopen02g007620, Sopen02g007910, Sopen02g008240, Sopen02g008280, Sopen02g009010, Sopen02g009080, Sopen02g009100, Sopen02g009120, Sopen02g009480, Sopen02g009520, Sopen02g009720, Sopen02g010000, Sopen02g010090, Sopen02g010800, Sopen02g011150, Sopen02g011400, Sopen02g012060,
Sopen02g012330, Sopen02g012470, Sopen02g012940, Sopen02g013030, Sopen02g014220, Sopen02g014300, Sopen02g015360, Sopen02g015490, Sopen02g015810, Sopen02g016390, Sopen02g016960, Sopen02g017210, Sopen02g017230, Sopen02g017670, Sopen02g019540, Sopen02g020900, Sopen02g020970, Sopen02g021090, Sopen02g021360, Sopen02g021630, Sopen02g021860, Sopen02g022510, Sopen02g022840, Sopen02g023490, Sopen02g024300,
Sopen02g024810, Sopen02g024820, Sopen02g025300, Sopen02g025360, Sopen02g025370, Sopen02g026600, Sopen02g026700, Sopen02g027870, Sopen02g028200, Sopen02g028270, Sopen02g028550, Sopen02g029100, Sopen02g029590, Sopen02g030230, Sopen02g030790, Sopen02g032290, Sopen02g032990, Sopen02g033490, Sopen02g033680, Sopen02g034980, Sopen02g035130, Sopen02g035390, Sopen02g035400, Sopen02g035420, Sopen02g035570,
Sopen02g036260, Sopen02g036670, Sopen02g036690, Sopen02g036770, Sopen02g037410, Sopen02g037430, Sopen02g038010, Sopen03g001480, Sopen03g002980, Sopen03g003550, Sopen03g003620, Sopen03g004690, Sopen03g005000, Sopen03g005020, Sopen03g005120, Sopen03g007450, Sopen03g008090, Sopen03g008330, Sopen03g008380, Sopen03g008810, Sopen03g008970, Sopen03g009240, Sopen03g009300, Sopen03g009450, Sopen03g009770,
Sopen03g010760, Sopen03g010810, Sopen03g011400, Sopen03g011600, Sopen03g012020, Sopen03g012060, Sopen03g012080, Sopen03g012270, Sopen03g012500, Sopen03g013750, Sopen03g013760, Sopen03g013970, Sopen03g014120, Sopen03g014470, Sopen03g014490, Sopen03g015570, Sopen03g015770, Sopen03g015860, Sopen03g016450, Sopen03g016870, Sopen03g017550, Sopen03g017750, Sopen03g017830, Sopen03g017980, Sopen03g018760,
Sopen03g019080, Sopen03g019160, Sopen03g020270, Sopen03g020640, Sopen03g020670, Sopen03g021440, Sopen03g021710, Sopen03g022050, Sopen03g022760, Sopen03g023400, Sopen03g025290, Sopen03g025340, Sopen03g025430, Sopen03g025500, Sopen03g025810, Sopen03g025860, Sopen03g025910, Sopen03g025980, Sopen03g026030, Sopen03g026300, Sopen03g026380, Sopen03g027400, Sopen03g027770, Sopen03g028430, Sopen03g028840,
Sopen03g028910, Sopen03g029630, Sopen03g030080, Sopen03g030940, Sopen03g031180, Sopen03g031820, Sopen03g032450, Sopen03g033930, Sopen03g034330, Sopen03g034600, Sopen03g035130, Sopen03g036070, Sopen03g036360, Sopen03g037230, Sopen03g037360, Sopen03g038970, Sopen03g038980, Sopen03g039780, Sopen03g041430, Sopen03g041780, Sopen04g001460, Sopen04g001570, Sopen04g002000, Sopen04g002110, Sopen04g002210,
Sopen04g002490, Sopen04g002710, Sopen04g003770, Sopen04g003900, Sopen04g003920, Sopen04g004600, Sopen04g004700, Sopen04g006200, Sopen04g007420, Sopen04g007460, Sopen04g007550, Sopen04g007660, Sopen04g007820, Sopen04g008450, Sopen04g009990, Sopen04g010730, Sopen04g011170, Sopen04g011800, Sopen04g012640, Sopen04g012660, Sopen04g013460, Sopen04g013690, Sopen04g013780, Sopen04g013790, Sopen04g014500,
Sopen04g014510, Sopen04g016010, Sopen04g016320, Sopen04g016530, Sopen04g017190, Sopen04g017850, Sopen04g017930, Sopen04g018550, Sopen04g019230, Sopen04g019410, Sopen04g019630, Sopen04g019700, Sopen04g019910, Sopen04g019920, Sopen04g020710, Sopen04g020870, Sopen04g021350, Sopen04g022420, Sopen04g022700, Sopen04g023000, Sopen04g023250, Sopen04g023730, Sopen04g024320, Sopen04g025720, Sopen04g026040,
Sopen04g026610, Sopen04g027180, Sopen04g027520, Sopen04g028610, Sopen04g028860, Sopen04g029220, Sopen04g029410, Sopen04g030060, Sopen04g030070, Sopen04g030420, Sopen04g030500, Sopen04g031410, Sopen04g031460, Sopen04g031570, Sopen04g032140, Sopen04g033390, Sopen04g034290, Sopen04g035500, Sopen04g036230, Sopen05g001160, Sopen05g001590, Sopen05g002300, Sopen05g002320, Sopen05g002490, Sopen05g002700,
Sopen05g002810, Sopen05g003130, Sopen05g004110, Sopen05g004280, Sopen05g004350, Sopen05g004700, Sopen05g005640, Sopen05g005880, Sopen05g006790, Sopen05g008440, Sopen05g008730, Sopen05g010690, Sopen05g010700, Sopen05g011030, Sopen05g012720, Sopen05g012940, Sopen05g013130, Sopen05g013380, Sopen05g013550, Sopen05g013560, Sopen05g014440, Sopen05g014860, Sopen05g015010, Sopen05g015130, Sopen05g015640,
Sopen05g015800, Sopen05g016950, Sopen05g016960, Sopen05g017190, Sopen05g017590, Sopen05g017660, Sopen05g017670, Sopen05g018580, Sopen05g018640, Sopen05g018660, Sopen05g018760, Sopen05g019160, Sopen05g019690, Sopen05g019820, Sopen05g020100, Sopen05g020440, Sopen05g020680, Sopen05g020690, Sopen05g021490, Sopen05g022530, Sopen05g022950, Sopen05g022960, Sopen05g023510, Sopen05g024030, Sopen05g024250,
Sopen05g024390, Sopen05g024530, Sopen05g025580, Sopen05g026070, Sopen05g026660, Sopen05g026670, Sopen05g027350, Sopen05g027690, Sopen05g027780, Sopen05g028320, Sopen05g028530, Sopen05g029320, Sopen05g030800, Sopen05g030960, Sopen05g031910, Sopen05g031920, Sopen05g033130, Sopen05g033800, Sopen05g033810, Sopen05g033990, Sopen05g034350, Sopen05g034570, Sopen06g001520, Sopen06g002010, Sopen06g004230,
Sopen06g005540, Sopen06g006370, Sopen06g006380, Sopen06g006710, Sopen06g006750, Sopen06g007740, Sopen06g008250, Sopen06g008510, Sopen06g008520, Sopen06g009540, Sopen06g009590, Sopen06g010180, Sopen06g010270, Sopen06g010290, Sopen06g010650, Sopen06g010950, Sopen06g011350, Sopen06g011360, Sopen06g012290, Sopen06g012420, Sopen06g012470, Sopen06g012620, Sopen06g012950, Sopen06g013900, Sopen06g014140,
Sopen06g014150, Sopen06g014280, Sopen06g014960, Sopen06g015000, Sopen06g015080, Sopen06g015400, Sopen06g015490, Sopen06g015600, Sopen06g015610, Sopen06g016660, Sopen06g016810, Sopen06g016940, Sopen06g017100, Sopen06g017540, Sopen06g018270, Sopen06g018830, Sopen06g019080, Sopen06g019300, Sopen06g019430, Sopen06g019920, Sopen06g021450, Sopen06g021740, Sopen06g023150, Sopen06g023480, Sopen06g023820,
Sopen06g023970, Sopen06g024400, Sopen06g024780, Sopen06g025450, Sopen06g026000, Sopen06g026230, Sopen06g027090, Sopen06g027870, Sopen06g028200, Sopen06g028240, Sopen06g028600, Sopen06g028620, Sopen06g029270, Sopen06g029620, Sopen06g030020, Sopen06g030240, Sopen06g030630, Sopen06g030740, Sopen06g030770, Sopen06g030890, Sopen06g032170, Sopen06g032190, Sopen06g032200, Sopen06g032440, Sopen06g034840,
Sopen06g035010, Sopen06g035210, Sopen07g001830, Sopen07g002100, Sopen07g002540, Sopen07g003220, Sopen07g003570, Sopen07g003640, Sopen07g003860, Sopen07g004290, Sopen07g004720, Sopen07g004890, Sopen07g005330, Sopen07g006540, Sopen07g006590, Sopen07g007230, Sopen07g007720, Sopen07g008050, Sopen07g008460, Sopen07g008540, Sopen07g008930, Sopen07g009080, Sopen07g009090, Sopen07g010200, Sopen07g010210,
Sopen07g010570, Sopen07g012530, Sopen07g012720, Sopen07g012780, Sopen07g012820, Sopen07g012960, Sopen07g012980, Sopen07g013350, Sopen07g013880, Sopen07g014140, Sopen07g014390, Sopen07g015270, Sopen07g016660, Sopen07g017570, Sopen07g017860, Sopen07g018390, Sopen07g019510, Sopen07g019900, Sopen07g020220, Sopen07g020290, Sopen07g020340, Sopen07g020910, Sopen07g021340, Sopen07g021500, Sopen07g022030,
Sopen07g022530, Sopen07g024550, Sopen07g024950, Sopen07g024960, Sopen07g025470, Sopen07g025540, Sopen07g025600, Sopen07g025710, Sopen07g026110, Sopen07g027610, Sopen07g027710, Sopen07g027980, Sopen07g029310, Sopen07g029510, Sopen07g030580, Sopen07g030770, Sopen07g031430, Sopen07g031750, Sopen07g032200, Sopen07g032330, Sopen07g032620, Sopen07g033380, Sopen07g033820, Sopen07g034480, Sopen07g034500,
Sopen08g001540, Sopen08g001550, Sopen08g001690, Sopen08g002630, Sopen08g003030, Sopen08g003210, Sopen08g003360, Sopen08g005120, Sopen08g005650, Sopen08g005670, Sopen08g006040, Sopen08g006050, Sopen08g006250, Sopen08g006860, Sopen08g007120, Sopen08g007260, Sopen08g008000, Sopen08g008310, Sopen08g008930, Sopen08g009360, Sopen08g010110, Sopen08g010120, Sopen08g010260, Sopen08g010650, Sopen08g010830,
Sopen08g012260, Sopen08g012340, Sopen08g012440, Sopen08g012640, Sopen08g012690, Sopen08g012850, Sopen08g012940, Sopen08g013200, Sopen08g013210, Sopen08g013780, Sopen08g013960, Sopen08g014250, Sopen08g014550, Sopen08g015160, Sopen08g015320, Sopen08g016080, Sopen08g016090, Sopen08g016640, Sopen08g016680, Sopen08g017010, Sopen08g017130, Sopen08g017270, Sopen08g017450, Sopen08g018160, Sopen08g018360,
Sopen08g019090, Sopen08g019120, Sopen08g019130, Sopen08g020410, Sopen08g020910, Sopen08g021220, Sopen08g021770, Sopen08g022300, Sopen08g023720, Sopen08g023740, Sopen08g024010, Sopen08g024050, Sopen08g025350, Sopen08g026530, Sopen08g026850, Sopen08g027140, Sopen08g027260, Sopen08g027410, Sopen08g028270, Sopen08g030700, Sopen09g001610, Sopen09g001620, Sopen09g001710, Sopen09g001780, Sopen09g002010,
Sopen09g003620, Sopen09g004120, Sopen09g004190, Sopen09g004590, Sopen09g005370, Sopen09g005530, Sopen09g005750, Sopen09g006170, Sopen09g006220, Sopen09g006300, Sopen09g006860, Sopen09g006920, Sopen09g009370, Sopen09g009640, Sopen09g009650, Sopen09g009700, Sopen09g009800, Sopen09g010010, Sopen09g010290, Sopen09g010650, Sopen09g011510, Sopen09g012000, Sopen09g012140, Sopen09g012150, Sopen09g012610,
Sopen09g012760, Sopen09g013110, Sopen09g013680, Sopen09g013900, Sopen09g013950, Sopen09g014010, Sopen09g014120, Sopen09g014670, Sopen09g014880, Sopen09g014930, Sopen09g015170, Sopen09g015180, Sopen09g015240, Sopen09g016250, Sopen09g016280, Sopen09g016590, Sopen09g017030, Sopen09g017120, Sopen09g017180, Sopen09g017480, Sopen09g017830, Sopen09g019080, Sopen09g019570, Sopen09g020040, Sopen09g020330,
Sopen09g020500, Sopen09g020840, Sopen09g020890, Sopen09g022100, Sopen09g022180, Sopen09g022290, Sopen09g022350, Sopen09g023360, Sopen09g023810, Sopen09g024350, Sopen09g024400, Sopen09g024520, Sopen09g026050, Sopen09g026430, Sopen09g026650, Sopen09g026890, Sopen09g027360, Sopen09g029080, Sopen09g029530, Sopen09g029620, Sopen09g030060, Sopen09g030460, Sopen09g031520, Sopen09g031710, Sopen09g031820,
Sopen09g031880, Sopen09g033330, Sopen09g034110, Sopen09g034500, Sopen09g034990, Sopen09g035540, Sopen09g035550, Sopen09g035560, Sopen09g036320, Sopen10g001590, Sopen10g001700, Sopen10g001940, Sopen10g002120, Sopen10g002130, Sopen10g002160, Sopen10g002920, Sopen10g003030, Sopen10g004610, Sopen10g004860, Sopen10g005430, Sopen10g006180, Sopen10g006270, Sopen10g007000, Sopen10g007840, Sopen10g007850,
Sopen10g007880, Sopen10g007910, Sopen10g008410, Sopen10g008630, Sopen10g008760, Sopen10g008810, Sopen10g009130, Sopen10g009140, Sopen10g009690, Sopen10g010080, Sopen10g010100, Sopen10g010330, Sopen10g010590, Sopen10g010670, Sopen10g010760, Sopen10g010870, Sopen10g011020, Sopen10g011300, Sopen10g011310, Sopen10g012120, Sopen10g012710, Sopen10g012740, Sopen10g013150, Sopen10g013610, Sopen10g014000,
Sopen10g014330, Sopen10g014530, Sopen10g014560, Sopen10g015090, Sopen10g015200, Sopen10g015370, Sopen10g016020, Sopen10g016110, Sopen10g016520, Sopen10g016560, Sopen10g016570, Sopen10g016760, Sopen10g017240, Sopen10g017370, Sopen10g017560, Sopen10g018090, Sopen10g018590, Sopen10g018620, Sopen10g018630, Sopen10g019300, Sopen10g019820, Sopen10g020270, Sopen10g021180, Sopen10g021340, Sopen10g021350,
Sopen10g021490, Sopen10g021770, Sopen10g021990, Sopen10g022640, Sopen10g023260, Sopen10g023290, Sopen10g023300, Sopen10g023430, Sopen10g023810, Sopen10g024780, Sopen10g024970, Sopen10g024980, Sopen10g025310, Sopen10g026050, Sopen10g026180, Sopen10g026220, Sopen10g026250, Sopen10g026500, Sopen10g026580, Sopen10g026880, Sopen10g026900, Sopen10g028050, Sopen10g029930, Sopen10g030170, Sopen10g030890,
Sopen10g032440, Sopen10g032510, Sopen10g032940, Sopen10g033070, Sopen10g033190, Sopen10g033860, Sopen10g034280, Sopen10g035490, Sopen10g035690, Sopen11g001410, Sopen11g001530, Sopen11g003110, Sopen11g003450, Sopen11g003780, Sopen11g005540, Sopen11g005640, Sopen11g006030, Sopen11g006930, Sopen11g006970, Sopen11g007740, Sopen11g008040, Sopen11g009360, Sopen11g010080, Sopen11g010100, Sopen11g010260,
Sopen11g010580, Sopen11g010660, Sopen11g011480, Sopen11g011550, Sopen11g011760, Sopen11g011770, Sopen11g011810, Sopen11g012080, Sopen11g012480, Sopen11g012680, Sopen11g012840, Sopen11g013870, Sopen11g013890, Sopen11g014510, Sopen11g014610, Sopen11g014840, Sopen11g015090, Sopen11g015980, Sopen11g016080, Sopen11g016280, Sopen11g016340, Sopen11g017310, Sopen11g017540, Sopen11g018820, Sopen11g018900,
Sopen11g019030, Sopen11g019200, Sopen11g020190, Sopen11g020350, Sopen11g021560, Sopen11g021750, Sopen11g022030, Sopen11g022570, Sopen11g022610, Sopen11g022650, Sopen11g023390, Sopen11g023550, Sopen11g023600, Sopen11g023690, Sopen11g024160, Sopen11g024290, Sopen11g024890, Sopen11g025790, Sopen11g026400, Sopen11g026880, Sopen11g027060, Sopen11g027280, Sopen11g027380, Sopen11g027980, Sopen11g028160,
Sopen11g028440, Sopen11g028810, Sopen11g028880, Sopen11g029040, Sopen11g029100, Sopen11g029660, Sopen12g001390, Sopen12g002130, Sopen12g002170, Sopen12g002540, Sopen12g002660, Sopen12g003780, Sopen12g004990, Sopen12g005610, Sopen12g005720, Sopen12g006510, Sopen12g007200, Sopen12g007780, Sopen12g008100, Sopen12g008340, Sopen12g009110, Sopen12g009220, Sopen12g009460, Sopen12g009640, Sopen12g009710,
Sopen12g009930, Sopen12g010010, Sopen12g010500, Sopen12g010700, Sopen12g010840, Sopen12g011380, Sopen12g011440, Sopen12g012580, Sopen12g012680, Sopen12g012710, Sopen12g013340, Sopen12g013780, Sopen12g014830, Sopen12g014940, Sopen12g014950, Sopen12g015460, Sopen12g016390, Sopen12g016890, Sopen12g017220, Sopen12g017640, Sopen12g017950, Sopen12g017980, Sopen12g018000, Sopen12g018020, Sopen12g018050,
Sopen12g018360, Sopen12g018570, Sopen12g019450, Sopen12g019480, Sopen12g020290, Sopen12g020310, Sopen12g020320, Sopen12g020370, Sopen12g020450, Sopen12g020650, Sopen12g021130, Sopen12g022340, Sopen12g022730, Sopen12g022870, Sopen12g023020, Sopen12g023690, Sopen12g023880, Sopen12g024340, Sopen12g024830, Sopen12g024970, Sopen12g024980, Sopen12g025100, Sopen12g025730, Sopen12g025900, Sopen12g026150,
Sopen12g026440, Sopen12g026640, Sopen12g027310, Sopen12g027560, Sopen12g027860, Sopen12g027960, Sopen12g028110, Sopen12g028200, Sopen12g028280, Sopen12g028430, Sopen12g028600, Sopen12g028740, Sopen12g028890, Sopen12g028900, Sopen12g028910, Sopen12g029950, Sopen12g030100, Sopen12g030450, Sopen12g030840, Sopen12g031350
